Gut microbiome atlas model msp_1014: Benzoate degradation
Organism: unclassified Prevotella (metagenomic species pangenome msp_1014)
3 reactions.
The model file names no subsystems; reactions are grouped by the subsystem or pathway that their identifiers have in BiGG, VMH, KEGG or MetaCyc, so a group may be only a fragment of its pathway.

- NADPH + O2 + H+ + 3-Hydroxybenzoate -> H2O + NADP + Protocatechuate in the cytosol. 3-hydroxybenzoate,NADPH:oxygen oxidoreductase (4-hydroxylating) (EC 1.14.13.23), no gene assigned.
- NADPH + H+ + Acetoacetyl-CoA -> NADP + (S)-3-Hydroxybutyryl-CoA in the cytosol. (S)-3-Hydroxybutanoyl-CoA:NADP+ oxidoreductase (EC 1.1.1.157), no gene assigned.
- H+ + 4-Carboxymuconolactone <-> CO2 + 3-oxoadipate-enol-lactone in the cytosol. 4-Carboxymuconolactone carboxy-lyase (EC 4.1.1.44), no gene assigned.